Pathway: Carotenoid biosynthesis - Mycobacterium hainanense
KEGG pathway mhaf00906
Organism: Mycobacterium hainanense (Prokaryotes > Bacteria > Actinomycetota > Mycobacterium)
The steps and any description are KEGG's general ones. This genome's genes are matched to them by orthology.
Only part of this genome's gene assignments is listed here.
Class: Metabolism > Metabolism of terpenoids and polyketides

## Reactions
* 15-cis-Phytoene => all-trans-Phytofluene. 15-cis-Phytoene + Acceptor <=> all-trans-Phytofluene + Reduced acceptor (R09692, EC 1.3.99.28, 1.3.99.29, 1.3.99.31). Catalysed by phytoene desaturase: crtI (ACEL92_19255).
* all-trans-Phytofluene => all-trans-zeta-Carotene. all-trans-Phytofluene + Acceptor <=> all-trans-zeta-Carotene + Reduced acceptor (R04787, EC 1.3.99.28, 1.3.99.29, 1.3.99.31). Catalysed by phytoene desaturase: crtI.
* all-trans-zeta-Carotene => all-trans-Neurosporene. all-trans-zeta-Carotene + Reduced acceptor + Oxygen <=> all-trans-Neurosporene + 2 H2O + Acceptor (R04798, EC 1.3.99.26, 1.3.99.28, 1.3.99.31). Catalysed by phytoene desaturase: crtI.
* all-trans-Neurosporene => Lycopene. all-trans-Neurosporene + Reduced acceptor + Oxygen <=> Lycopene + Acceptor + 2 H2O (R04800, EC 1.3.99.26, 1.3.99.31). Catalysed by phytoene desaturase: crtI.
